Organism: Microbacterium esteraromaticum. Proteins placed by automatic annotation (unreviewed entries).

Member: molybdopterin molybdotransferase (EC 2.10.1.1). Genes: FM104_14955 (A0A1R4KQD9)
  adenylyl-molybdopterin + molybdate = Mo-molybdopterin + AMP + H(+) [RHEA:35047]
Member: GTP 3',8-cyclase (EC 4.1.99.22). Genes: moaA (FM104_15325, A0A1R4KR54)
  GTP + AH2 + S-adenosyl-L-methionine = (8S)-3',8-cyclo-7,8-dihydroguanosine 5'-triphosphate + 5'-deoxyadenosine + L-methionine + A + H(+) [RHEA:49576]
Member: cyclic pyranopterin monophosphate synthase (EC 4.6.1.17). Genes: moaC (FM104_14950, A0A1R4KQD4)
  (8S)-3',8-cyclo-7,8-dihydroguanosine 5'-triphosphate = cyclic pyranopterin phosphate + diphosphate [RHEA:49580]

Pathway: molybdopterin biosynthesis (cofactor biosynthesis) in Microbacterium esteraromaticum.
